Selenocompound metabolism - Arsenophonus apicola ArsBeeUS
KEGG pathway aet00450
Organism: Arsenophonus apicola ArsBeeUS (Prokaryotes > Bacteria > Enterobacteria > Arsenophonus)
The steps and any description are KEGG's general ones. This genome's genes are matched to them by orthology.
Only part of this genome's gene assignments is listed here.
Class: Metabolism > Metabolism of other amino acids

Reactions
L-Selenocysteine => L-Alanine + Hydrogen selenide. L-Selenocysteine + Reduced acceptor <=> Hydrogen selenide + L-Alanine + Acceptor (R03599, EC 4.4.1.16). Catalysed by cysteine desulfurase / selenocysteine lyase: sufS (LDL57_07360).
Hydrogen selenide => Selenophosphoric acid. ATP + Hydrogen selenide + H2O <=> AMP + Selenophosphoric acid + Orthophosphate (R03595, EC 2.7.9.3). Catalysed by selenide, water dikinase: selD (LDL57_07625).
L-Seryl-tRNA(Sec) + Selenophosphoric acid => L-Selenocysteinyl-tRNA(Sec). L-Seryl-tRNA(Sec) + Selenophosphoric acid <=> L-Selenocysteinyl-tRNA(Sec) + Orthophosphate (R08219, EC 2.9.1.1). Catalysed by L-seryl-tRNA(Ser) seleniumtransferase: LDL57_13765, selA (LDL57_15430).
L-Selenomethionine => Selenomethionyl-tRNA(Met). ATP + L-Selenomethionine + tRNA(Met) <=> AMP + Diphosphate + Selenomethionyl-tRNA(Met) (R04773, EC 6.1.1.10). Catalysed by methionyl-tRNA synthetase: metG (LDL57_09315).
Selenate => Selenite. Selenite + H2O + Ferricytochrome c <=> Selenate + Ferrocytochrome c (R07229, EC 1.97.1.9). Catalysed by putative selenate reductase molybdopterin-binding subunit: LDL57_01740; putative selenate reductase FAD-binding subunit: ygfM (LDL57_01745).
Selenite => Hydrogen selenide. Hydrogen selenide + 3 NADP+ + 3 H2O <=> Selenite + 3 NADPH + 5 H+ (R03596, EC 1.8.1.9). Catalysed by thioredoxin reductase (NADPH): trxB (LDL57_10325).
Methylselenic acid => Methaneselenol. 2 NADPH + 2 H+ + Methylselenic acid <=> 2 NADP+ + 2 H2O + Methaneselenol (R09372, EC 1.8.1.9). Catalysed by thioredoxin reductase (NADPH): trxB.
